Histidine metabolism in Candidatus Profftella armatura
Subsystem of KBase model GCF_000441555.1, a genome-scale metabolic model of Candidatus Profftella armatura. It holds 4 reactions.
The model file names no subsystems; reactions are grouped by the subsystem or pathway that their identifiers have in BiGG, VMH, KEGG or MetaCyc, so a group may be only a fragment of its pathway.

1. 4,5-Dihydro-4-oxo-5-imidazolepropanoate hydro-lyase (rxn02085_c0), EC 4.2.1.49
   H+ + 4-Imidazolone-5-propanoate => H2O + Urocanate  (cytosol)

2. L-histidine ammonia-lyase (urocanate-forming) (rxn00867_c0), EC 4.3.1.3
   NH3 + Urocanate => L-Histidine  (cytosol)

3. N-carbamyl-L-glutamate amidohydrolase (rxn00188_c0), EC 3.5.1.87
   CO2 + NH3 + L-Glutamate => H2O + 2 H+ + N-Carbamyl-L-glutamate  (cytosol)

4. rxn03329 (rxn03329_c0)
   H+ + N-Carbamyl-L-glutamate => H2O + Hydantoin-propionate  (cytosol)